Pathway: mRNA surveillance pathway - Mycetomoellerius zeteki
KEGG pathway mzt03015
Organism: Mycetomoellerius zeteki (Eukaryotes > Animals > Insects > Hymenoptera)
Derived from the reference map by orthology, which does not show that the pathway is active here.
Only part of this genome's gene assignments is listed here.
Class: Genetic Information Processing > Translation

Interactions and regulation (reference wiring, genes placed by orthology)
Key: -> activation, -| inhibition, => induced expression, =| repressed expression, --- binding, -+- dissociation, ..> indirect effect, -/- lost interaction, ... state change.
Cbp80 --- Cbp20; Upf1
Cpsf5 --- Cpsf6
cbc --- Pcf11
the complex of Fip1 + CPSF2 + CPSF1 + Clp --- the complex of Wdr33 + Wdr82 + Ssu72
108722085 [NXF] --- Nxt1
Sym --- the complex of CstF50 + CstF64 + su(f)
Hrb27C/Rbp6 --- pAbp/108732131 [PABPC]
eRF1 --- the complex of Upf1 + Upf2 + Upf3
the complex of Upf1 + Upf2 + Upf3 --- eRF3
eRF3 --- pAbp/108732131 [PABPC]
nonC --- mts group (mts, tws, wdb, Pp2A-29B, 108724093 [PPP2R3], 108724870 [PPP2R3], 108720234 [PPP2R5]); 108720817 [SMG7]
nonC -> Upf1 (phosphorylation, binding/association)
108720817 [SMG7] --- Smg5; Upf1
Smg5 --- Upf1
mts group --- Smg5; 108731734 [SMG6]
108731734 [SMG6] --- Upf1
HBS1 --- pelo

Genes
Rnmt (108731433): mRNA (guanine-N7-)-methyltransferase [K00565; EC 2.1.1.56]
eRF1 (108725632): peptide chain release factor subunit 1 [K03265]
eRF3 (108726558): peptide chain release factor subunit 3 [K03267]
Pp2A-29B (108727715): (RefSeq) serine\/threonine-protein phosphatase 2A 65 kDa regulatory subunit A alpha isoform isoform X1 [K03456]
tws (108727143): (RefSeq) serine\/threonine-protein phosphatase 2A 55 kDa regulatory subunit B alpha isoform isoform X1 [K04354]
mts (108731816): (RefSeq) serine\/threonine-protein phosphatase 2A catalytic subunit beta isoform [K04382; EC 3.1.3.16]
Sym (108728708): symplekin [K06100]
pelo (108722501): protein pelota [K06965]
nonC (108726814): serine/threonine-protein kinase SMG1 [K08873; EC 2.7.11.1]
108731734: protein SMG6 [K11124; EC 3.1.-.-]
Smg5 (108726705): protein SMG5 [K11125]
108724093: uncharacterized protein isoform X1 [K11583]
108724870: serine\/threonine-protein phosphatase 2A regulatory subunit B'' subunit gamma [K11583]
108720234: serine\/threonine-protein phosphatase 2A 56 kDa regulatory subunit gamma isoform isoform X1 [K11584]
wdb (108720546): (RefSeq) serine\/threonine-protein phosphatase 2A 56 kDa regulatory subunit epsilon isoform [K11584]
Hel25E (108725411): ATP-dependent RNA helicase UAP56/SUB2 [K12812; EC 5.6.2.7]
Acn (108731693): apoptotic chromatin condensation inducer in the nucleus [K12875]
108722010: RNA-binding protein 8A [K12876]
tsu (108728535): RNA-binding protein 8A [K12876]
mago (108720725): protein mago nashi [K12877]
Ref1 (108722277): THO complex subunit 4 [K12881]
Cbp80 (108729481): nuclear cap-binding protein subunit 1 [K12882]
Cbp20 (108721506): nuclear cap-binding protein subunit 2 [K12883]
108727627: ATP-dependent RNA helicase [K13025; EC 5.6.2.7]
108728963: RNA-binding protein FUS [K13098]
Pnn (108724209): pinin [K13114]
pAbp (108729553): polyadenylate-binding protein [K13126]
108732131: polyadenylate-binding protein [K13126]
Srrm1 (108720324): serine/arginine repetitive matrix protein 1 [K13171]
108723864: serine/arginine repetitive matrix protein 1 [K13171]
108722085: nuclear RNA export factor 2 [K14284]
Nxt1 (108728830): NTF2-related export protein 1/2 [K14285]
Pym (108730405): partner of Y14 and mago [K14294]
btz (108722784): protein CASC3 [K14323]
Bin1 (108731008): (RefSeq) histone deacetylase complex subunit SAP18 [K14324]
108723305: RNA-binding protein with serine-rich domain 1 [K14325]
Upf1 (108723028): regulator of nonsense transcripts 1 [K14326; EC 5.6.2.5, 5.6.2.3]
Upf2 (108722416): regulator of nonsense transcripts 2 [K14327]
Upf3 (108732130): regulator of nonsense transcripts 3 [K14328]
hrg (108726573): poly(A) polymerase [K14376; EC 2.7.7.19]
Pabp2 (108727830): polyadenylate-binding protein 2 [K14396]
Cpsf5 (108725462): cleavage and polyadenylation specificity factor subunit 5 [K14397]
Cpsf6 (108720465): cleavage and polyadenylation specificity factor subunit 6/7 [K14398]
cbc (108729932): polyribonucleotide 5'-hydroxyl-kinase [K14399; EC 2.7.1.78]
Pcf11 (108728540): pre-mRNA cleavage complex 2 protein Pcf11 [K14400]
CPSF1 (108723092): cleavage and polyadenylation specificity factor subunit 1 [K14401]
CPSF2 (108731806): cleavage and polyadenylation specificity factor subunit 2 [K14402]
Clp (108720603): cleavage and polyadenylation specificity factor subunit 4 [K14404]
Fip1 (108720376): pre-mRNA 3'-end-processing factor FIP1 [K14405]
CstF50 (108721066): cleavage stimulation factor subunit 1 [K14406]
CstF64 (108724230): cleavage stimulation factor subunit 2 [K14407]
su(f) (108721484): cleavage stimulation factor subunit 3 [K14408]
108720817: protein SMG7 [K14409]
Hrb27C (108731065): RNA-binding protein Musashi [K14411]
Rbp6 (108731685): RNA-binding protein Musashi [K14411]
HBS1 (108722753): elongation factor 1 alpha-like protein [K14416]
Wdr82 (108726984): (RefSeq) LOW QUALITY PROTEIN: WD repeat-containing protein 82 [K14962]
Wdr33 (108730720): polyadenylation factor subunit 2 [K15542]
Ssu72 (108730686): RNA polymerase II subunit A C-terminal domain phosphatase SSU72 [K15544; EC 3.1.3.16]
Dbp80 (108730311): ATP-dependent RNA helicase DDX19/DBP5 [K18655; EC 5.6.2.7]
Gle1 (108722458): nucleoporin GLE1 [K18723]
TBPH (108722099): TAR DNA-binding protein 43 [K23600]
